Organism: Planotetraspora thailandica. Proteins placed by automatic annotation (unreviewed entries).

Sub-pathway: dimethylallyl diphosphate from (2E)-4-hydroxy-3-methylbutenyl diphosphate
Step 1 of 1: 4-hydroxy-3-methylbut-2-enyl diphosphate reductase (EC 1.17.7.4). Genes: ispH_1 (Pth03_13920, A0A8J3UXE5), ispH_2 (Pth03_36770, A0A8J3V0N7)
  dimethylallyl diphosphate + 2 oxidized [2Fe-2S]-[ferredoxin] + H2O = (2E)-4-hydroxy-3-methylbut-2-enyl diphosphate + 2 reduced [2Fe-2S]-[ferredoxin] + 2 H(+) [RHEA:24825]
  isopentenyl diphosphate + 2 oxidized [2Fe-2S]-[ferredoxin] + H2O = (2E)-4-hydroxy-3-methylbut-2-enyl diphosphate + 2 reduced [2Fe-2S]-[ferredoxin] + 2 H(+) [RHEA:24488]

Sub-pathway: dimethylallyl diphosphate from isopentenyl diphosphate
Step 1 of 1: isopentenyl-diphosphate Delta-isomerase (EC 5.3.3.2). Genes: idi (Pth03_06090, A0A8J3XTK0)
  isopentenyl diphosphate = dimethylallyl diphosphate [RHEA:23284]

Pathway: dimethylallyl diphosphate biosynthesis (isoprenoid biosynthesis) in Planotetraspora thailandica.
